Ribosome 50S subunit in Candidatus Cytomitobacter primus

Genome GCF_951805245.1 (Alphaproteobacteria); 30 of 33 orthologous groups present.

- RplA, Ribosomal protein L1 (COG0081): QQM06_RS00210 (WP_187440048.1, 230 aa)
- RplB, Ribosomal protein L2 (COG0090): QQM06_RS00955 (WP_148971859.1, 284 aa)
- RplC, Ribosomal protein L3 (COG0087): QQM06_RS00940 (WP_148971862.1, 220 aa)
- RplD, Ribosomal protein L4 (COG0088): QQM06_RS00945 (WP_148971861.1, 230 aa)
- RplE, Ribosomal protein L5 (COG0094): QQM06_RS01000 (WP_148971850.1, 181 aa)
- RplF, Ribosomal protein L6P/L9E (COG0097): QQM06_RS01015 (WP_148971847.1, 179 aa)
- RplI, Ribosomal protein L9 (COG0359): QQM06_RS01160 (WP_148971823.1, 156 aa)
- RplJ, Ribosomal protein L10 (COG0244): QQM06_RS00205 (WP_148971485.1, 160 aa)
- RplK, Ribosomal protein L11 (COG0080): QQM06_RS00215 (WP_148971483.1, 175 aa)
- RplL, Ribosomal protein L7/L12 (COG0222): QQM06_RS00200 (WP_148971486.1, 120 aa)
- RplM, Ribosomal protein L13 (COG0102): QQM06_RS01100 (WP_148971832.1, 151 aa)
- RplN, Ribosomal protein L14 (COG0093): QQM06_RS00990 (WP_148971852.1, 119 aa)
- RplO, Ribosomal protein L15 (COG0200): QQM06_RS01030 (WP_148971844.1, 150 aa)
- RplP, Ribosomal protein L16/L10AE (COG0197): QQM06_RS00975 (WP_148971948.1, 136 aa)
- RplQ, Ribosomal protein L17 (COG0203): QQM06_RS01060 (WP_148971838.1, 116 aa)
- RplR, Ribosomal protein L18 (COG0256): QQM06_RS01020 (WP_148971846.1, 121 aa)
- RplS, Ribosomal protein L19 (COG0335): QQM06_RS00915 (WP_148971867.1, 112 aa)
- RplT, Ribosomal protein L20 (COG0292): QQM06_RS02040 (WP_148971657.1, 120 aa)
- RplU, Ribosomal protein L21 (COG0261): QQM06_RS02665 (WP_148971548.1, 97 aa)
- RplV, Ribosomal protein L22 (COG0091): QQM06_RS00965 (WP_148971857.1, 111 aa)
- RplW, Ribosomal protein L23 (COG0089): QQM06_RS00950 (WP_148971860.1, 103 aa)
- RplX, Ribosomal protein L24 (COG0198): QQM06_RS00995 (WP_148971851.1, 107 aa)
- RplY, Ribosomal protein L25 (general stress protein Ctc) (COG1825): QQM06_RS00325 (WP_148971465.1, 186 aa)
- RpmA, Ribosomal protein L27 (COG0211): QQM06_RS02660 (WP_148971549.1, 87 aa)
- RpmB, Ribosomal protein L28 (COG0227): QQM06_RS00350 (WP_148971460.1, 99 aa)
- RpmE, Ribosomal protein L31 (COG0254): QQM06_RS01610 (WP_148971741.1, 83 aa)
- RpmF, Ribosomal protein L32 (COG0333): QQM06_RS01740 (WP_148971719.1, 60 aa)
- RpmG, Ribosomal protein L33 (COG0267): QQM06_RS02635 (WP_148971553.1, 53 aa)
- RpmH, Ribosomal protein L34 (COG0230): QQM06_RS01430 (WP_148971776.1, 44 aa)
- RpmJ, Ribosomal protein L36 (COG0257): QQM06_RS00480 (WP_148971435.1, 41 aa)
Not found in this genome: RpmC (COG0255), RpmD (COG1841), RpmI (COG0291)
